Organism: Riemerella columbipharyngis. Proteins placed by automatic annotation (unreviewed entries).

Sub-pathway: FAD from FMN
Step 1 of 1: FAD synthase (EC 2.7.7.2); riboflavin kinase (EC 2.7.1.26). Genes: SAMN05421544_12211 (A0A1G7FE68)
  FMN + ATP + H(+) = FAD + diphosphate [RHEA:17237]
  riboflavin + ATP = FMN + ADP + H(+) [RHEA:14357]

Pathway: FAD biosynthesis (cofactor biosynthesis) in Riemerella columbipharyngis.
